A KEGG organism pathway
Organism: Anaerocolumna sedimenticola (Prokaryotes > Bacteria > Clostridia > Anaerocolumna)
Projected from a reference pathway through KEGG orthologs, so not all of it need apply to this organism.

Reaction sequence 1
1) L-Serine <=> O-Acetyl-L-serine. L-Serine + Acetyl-CoA <=> O-Acetyl-L-serine + CoA (R00586, EC 2.3.1.30). Catalysed by serine O-acetyltransferase: cysE (Ana3638_09650).
2) O-Acetyl-L-serine + Hydrogen sulfide => L-Cysteine. O-Acetyl-L-serine + Hydrogen sulfide <=> L-Cysteine + Acetate (R00897, EC 2.5.1.47). Catalysed by cysteine synthase: cysK (Ana3638_04095).

Reaction sequence 2 (genes listed for only part of it)
1) L-Aspartate => 4-Phospho-L-aspartate. ATP + L-Aspartate <=> ADP + 4-Phospho-L-aspartate (R00480, EC 2.7.2.4). Catalysed by aspartate kinase: Ana3638_03740.
2) 4-Phospho-L-aspartate => L-Aspartate 4-semialdehyde. L-Aspartate 4-semialdehyde + Orthophosphate + NADP+ <=> 4-Phospho-L-aspartate + NADPH + H+ (R02291, EC 1.2.1.11). Catalysed by aspartate-semialdehyde dehydrogenase: asd (Ana3638_02870).
3) L-Aspartate 4-semialdehyde <=> L-Homoserine. L-Homoserine + NAD+ <=> L-Aspartate 4-semialdehyde + NADH + H+ (R01773, EC 1.1.1.3). Catalysed by homoserine dehydrogenase: Ana3638_03750. Alternatively: L-Homoserine + NADP+ <=> L-Aspartate 4-semialdehyde + NADPH + H+ (R01775, EC 1.1.1.3). Catalysed by homoserine dehydrogenase: Ana3638_03750.
4) L-Homoserine <=> O-Succinyl-L-homoserine. Succinyl-CoA + L-Homoserine <=> CoA + O-Succinyl-L-homoserine (R01777, EC 2.3.1.46). Catalysed by homoserine O-succinyltransferase/O-acetyltransferase: metA (Ana3638_15405).
5) O-Succinyl-L-homoserine => L-Cystathionine. O-Succinyl-L-homoserine + L-Cysteine <=> L-Cystathionine + Succinate (R03260, EC 2.5.1.48). Catalysed by cystathionine gamma-synthase: Ana3638_20645.
6) From the product of step 3: L-Homoserine => O-Phospho-L-homoserine. Reaction R01771. No gene is listed for this step.
7) O-Phospho-L-homoserine => L-Cystathionine. Reaction R13363. No gene is listed for this step.
8) L-Cystathionine => L-Homocysteine. Reaction R01286. No gene is listed for this step.
9) L-Homocysteine => L-Methionine. 5-Methyltetrahydrofolate + L-Homocysteine <=> Tetrahydrofolate + L-Methionine (R00946, EC 2.1.1.13). Catalysed by 5-methyltetrahydrofolate--homocysteine methyltransferase: Ana3638_11505; methionine synthase / methylenetetrahydrofolate reductase (NADH): Ana3638_11495.

Reaction sequence 3 (genes listed for only part of it)
1) L-Methionine => S-Adenosyl-L-methionine. Orthophosphate + Diphosphate + S-Adenosyl-L-methionine <=> ATP + L-Methionine + H2O (R00177, EC 2.5.1.6). Catalysed by S-adenosylmethionine synthetase: Ana3638_03665, Ana3638_05980.
2) S-Adenosyl-L-methionine => S-Adenosyl-L-homocysteine. Reaction R10404. No gene is listed for this step.
3) S-Adenosyl-L-homocysteine => S-Ribosyl-L-homocysteine. S-Adenosyl-L-homocysteine + H2O <=> S-Ribosyl-L-homocysteine + Adenine (R00194, EC 3.2.2.9). Catalysed by adenosylhomocysteine nucleosidase: Ana3638_03685, Ana3638_05065.
4) S-Ribosyl-L-homocysteine => L-Homocysteine. S-Ribosyl-L-homocysteine <=> (S)-4,5-Dihydroxypentane-2,3-dione + L-Homocysteine (R01291, EC 4.4.1.21). Catalysed by S-ribosylhomocysteine lyase: Ana3638_19005.
5) L-Homocysteine => L-Cystathionine. Reaction R10305. No gene is listed for this step.
6) L-Cystathionine <=> L-Cysteine. Reaction R01001. No gene is listed for this step.

Further reactions
* S-Adenosyl-L-methionine => S-Adenosylmethioninamine. S-Adenosyl-L-methionine + H+ <=> S-Adenosylmethioninamine + CO2 (R00178, EC 4.1.1.50). Catalysed by S-adenosylmethionine decarboxylase: speD (Ana3638_15080).
* S-Adenosylmethioninamine => 5'-Methylthioadenosine. S-Adenosylmethioninamine + Putrescine <=> 5'-Methylthioadenosine + Spermidine (R01920, EC 2.5.1.16). Catalysed by spermidine synthase: speE (Ana3638_15090).
* 5'-Methylthioadenosine => 5-Methylthio-D-ribose. 5'-Methylthioadenosine + H2O <=> Adenine + 5-Methylthio-D-ribose (R01401, EC 3.2.2.9). Catalysed by adenosylhomocysteine nucleosidase: Ana3638_03685, Ana3638_05065.
* 5'-Methylthioadenosine => S-Methyl-5-thio-D-ribose 1-phosphate. 5'-Methylthioadenosine + Orthophosphate <=> Adenine + S-Methyl-5-thio-D-ribose 1-phosphate (R01402, EC 2.4.2.28). Catalysed by purine-nucleoside/S-methyl-5'-thioadenosine phosphorylase / adenosine deaminase: pgeF (Ana3638_16710).
* S-Methyl-5-thio-D-ribose 1-phosphate <=> S-Methyl-5-thio-D-ribulose 1-phosphate (R04420, EC 5.3.1.23). Catalysed by methylthioribose-1-phosphate isomerase: mtnA (Ana3638_17810).
* S-Adenosyl-L-methionine => S-Adenosyl-L-homocysteine. S-Adenosyl-L-methionine + DNA cytosine <=> S-Adenosyl-L-homocysteine + 5-Methylcytosine in DNA (R04858, EC 2.1.1.37). Catalysed by DNA (cytosine-5)-methyltransferase 1: dcm (Ana3638_05625), Ana3638_12280, Ana3638_19345, dcm (Ana3638_20835), Ana3638_23945.
* Methanethiol => L-Methionine. O-Acetyl-L-homoserine + Methanethiol <=> L-Methionine + Acetate (R00651, EC 2.5.1.49). Catalysed by O-acetylhomoserine (thiol)-lyase: Ana3638_09600, Ana3638_16320.
* 5'-Methylthioadenosine => 5'-S-Methyl-5'-thioinosine. 5'-Methylthioadenosine + H2O <=> 5'-S-Methyl-5'-thioinosine + Ammonia (R09660, EC 3.5.4.31). Catalysed by 5-methylthioadenosine/S-adenosylhomocysteine deaminase: Ana3638_17785.
* S-Inosyl-L-homocysteine => S-Adenosyl-L-homocysteine. S-Adenosyl-L-homocysteine + H2O <=> S-Inosyl-L-homocysteine + Ammonia (R00193, EC 3.5.4.28). Catalysed by 5-methylthioadenosine/S-adenosylhomocysteine deaminase: Ana3638_17785.
* L-Homoserine => O-Acetyl-L-homoserine. Acetyl-CoA + L-Homoserine <=> CoA + O-Acetyl-L-homoserine (R01776, EC 2.3.1.31). Catalysed by homoserine O-succinyltransferase/O-acetyltransferase: metA.
* O-Acetyl-L-homoserine => L-Homocysteine. O-Acetyl-L-homoserine + Hydrogen sulfide <=> L-Homocysteine + Acetate (R01287, EC 2.5.1.49). Catalysed by O-acetylhomoserine (thiol)-lyase: Ana3638_09600, Ana3638_16320.
* O-Acetyl-L-homoserine => L-Homocysteine. O-Acetyl-L-homoserine + Thiosulfate + Thioredoxin + H+ <=> L-Homocysteine + Sulfite + Thioredoxin disulfide + Acetate (R02026). Catalysed by cystathionine gamma-synthase: Ana3638_20645; O-acetylhomoserine (thiol)-lyase: Ana3638_09600, Ana3638_16320.
* O-Acetyl-L-homoserine => L-Cystathionine. O-Acetyl-L-homoserine + L-Cysteine <=> L-Cystathionine + Acetate (R03217, EC 2.5.1.48). Catalysed by cystathionine gamma-synthase: Ana3638_20645.
* O-Succinyl-L-homoserine => 2-Oxobutanoate. O-Succinyl-L-homoserine + H2O <=> 2-Oxobutanoate + Succinate + Ammonia (R00999, EC 2.5.1.48). Catalysed by cystathionine gamma-synthase: Ana3638_20645.
* 2-Oxobutanoate <=> (S)-2-Aminobutanoate. (S)-2-Aminobutanoate + 2-Oxoglutarate <=> 2-Oxobutanoate + L-Glutamate (R10991, EC 2.6.1.42). Catalysed by branched-chain amino acid aminotransferase: Ana3638_21565.
* O-Succinyl-L-homoserine => L-Homocysteine. O-Succinyl-L-homoserine + Hydrogen sulfide <=> L-Homocysteine + Succinate (R01288, EC 2.5.1.48). Catalysed by cystathionine gamma-synthase: Ana3638_20645.
* 3-Sulfino-L-alanine => 3-Sulfinylpyruvate. 3-Sulfino-L-alanine + 2-Oxoglutarate <=> 3-Sulfinylpyruvate + L-Glutamate (R02619, EC 2.6.1.1). Catalysed by aspartate aminotransferase: Ana3638_17900; aspartate aminotransferase: Ana3638_01860.
* Mercaptopyruvate => 3-Mercaptolactate. 3-Mercaptolactate + NAD+ <=> Mercaptopyruvate + NADH + H+ (R03104, EC 1.1.1.27). Catalysed by L-lactate dehydrogenase: Ana3638_21295.
* L-Cysteine <=> Mercaptopyruvate. L-Cysteine + 2-Oxoglutarate <=> Mercaptopyruvate + Glutamate (R00896, EC 2.6.1.1). Catalysed by aspartate aminotransferase: Ana3638_17900; aspartate aminotransferase: Ana3638_01860.
* L-Cysteate <=> 3-Sulfopyruvate. L-Cysteate + 2-Oxoglutarate <=> 3-Sulfopyruvate + L-Glutamate (R02433, EC 2.6.1.1). Catalysed by aspartate aminotransferase: Ana3638_17900; aspartate aminotransferase: Ana3638_01860.
* L-Serine => Dehydroalanine. L-Serine <=> Dehydroalanine + H2O (R00590, EC 4.3.1.17). Catalysed by L-serine dehydratase: sdaAA (Ana3638_01195), sdaAB (Ana3638_01200), sdaAB (Ana3638_14215), sdaAA (Ana3638_14220).
* O-Phospho-L-serine <=> 3-Phosphonooxypyruvate. O-Phospho-L-serine + 2-Oxoglutarate <=> 3-Phosphonooxypyruvate + L-Glutamate (R04173, EC 2.6.1.52). Catalysed by phosphoserine aminotransferase: serC (Ana3638_14440).
* 3-Phosphonooxypyruvate <=> 3-Phospho-D-glycerate. 3-Phospho-D-glycerate + NAD+ <=> 3-Phosphonooxypyruvate + NADH + H+ (R01513, EC 1.1.1.95). Catalysed by D-3-phosphoglycerate dehydrogenase / 2-oxoglutarate reductase: Ana3638_12980, Ana3638_14445.
* O-Phospho-L-serine => L-Cysteine. O-Phospho-L-serine + Hydrogen sulfide <=> L-Cysteine + Orthophosphate (R07274, EC 2.5.1.47). Catalysed by cysteine synthase: cysK.
* L-Methionine S-oxide => L-Methionine. L-Methionine + Thioredoxin disulfide + H2O <=> L-Methionine S-oxide + Thioredoxin (R02025, EC 1.8.4.14). Catalysed by L-methionine (R)-S-oxide reductase: Ana3638_11325.

The pathway described above: Cysteine and methionine metabolism - Anaerocolumna sedimenticola
KEGG pathway anr00270
Class: Metabolism > Amino acid metabolism

Modules complete in this genome
* Cysteine biosynthesis, serine => cysteine (M00021)
